Glycosylation and related congenital defects
Mus musculus pathway, WikiPathways WP4521
This pathway was inferred from Homo sapiens pathway WP4521.gpml (WP4521_r136640) with a 100.0% conversion rate.
Classified as: disease pathway; N-acetylglucosamine, N-acetylmannosamine and N-acetylneuraminic acid dissimilation pathway; autosomal recessive disease; congenital disorder of glycosylation; inherited metabolic disorder; altered carbohydrate metabolic pathway

Glycosylation is the most common postranslational modification. Defects in this pathway lead to autosomal recessive disorders, called congenital disorders of glycosylation (CDG). Up to date about 50 CDGs have been identified and more are expected to be discovered. This category of metabolic disorders can be divided into four basic groups depending on where the glycosylation process occurs on the molecule. The depicts pathway depicts the group of N-glycosylation. Generally, N-glycosylation processes spread over three cellular compartments - cytosol, endoplasmic reticulum and Golgi apparatus. The associated mortality rate  in combination with the limited treatment options for CDG, points out the relevance for further investigations of this pathway. Disorders resulting from an enzyme defect are highlighted in pink. This pathway was inspired by Chapter 30 of the book of Blau (ISBN 3642403360 (978-3642403361)).

How the pathway is wired:
- Mevalonate is converted to Polyprenol (Rhea 54384)
- Polyprenol is converted to Dolichol (catalysed by Srd5a3; linked disease: Steroid 5 alpha-reductase 2 deficiency; Rhea 34281)
- Dolichol is converted to Dolichol phosphate (catalysed by Dolk; linked disease: Dolichol kinase deficiency - CDG - Im; Rhea 13134)
- Dolichol phosphate is converted to Dolichol-PP
- Dolichol-PP is converted to GlcNAc-PP-Dol (catalysed by Dpagt1; linked disease: UDP-GlcNac:Dol-P-GlcNac- P-transferase deficiency - Ij; Rhea 13290; PMID 29459785)
- GlcNAc-PP-Dol is converted to GlcNAc2-PP-Dol (catalysed by Dpagt1; linked disease: UDP-GlcNac:Dol-P-GlcNac- P-transferase deficiency - Ij; Rhea 23381; Added same Rhea ID as for reaction catalyzed through ALG13, however, DPAGT1 is not linked to this interaction in Rhea or UniProt.)
- GlcNAc-PP-Dol is converted to GlcNAc2-PP-Dol (catalysed by Alg13; Rhea 23381)
- GlcNAc2-PP-Dol is converted to ManGlcNAc2-PP-Dol (catalysed by Alg1; linked disease: Mannosyltransferase- 1-deficiency-CDG-Ik; Rhea 13866)
- ManGlcNAc2-PP-Dol is converted to Man2GIcNAc2PP-Dol (catalysed by Alg2; linked disease: Mannosyltransferase- 2-deficiency-CDG-Ii; Rhea 29516)
- Man2GIcNAc2PP-Dol is converted to Man3GIcNAc2-PP-Dol
- Man3GIcNAc2-PP-Dol is converted to Man4GIcNAc2-PP-Dol (catalysed by Alg11; linked disease: Mannosyltransferase4- 5-deficiency (ALG11-CDG-Ip); Rhea 29524)
- Man4GIcNAc2-PP-Dol is converted to Man5GIcNAc2-PP-Dol (catalysed by Alg11; linked disease: Mannosyltransferase4- 5-deficiency (ALG11-CDG-Ip); Rhea 29524)
- Man5GIcNAc2-PP-Dol + dolichyl beta-D-mannosyl phosphate is converted to Man5-GlcNac2-PP-Dol + dolichyl phosphate (catalysed by Alg3; linked disease: Mannosyltransferase6 deficiency (CDG-Ic); Rhea 29528)
- Man5-GlcNac2-PP-Dol + Dol-P-Man leads to Man6-GlcNac2-PP-Dol (catalysed by Mpdu1; linked disease: Dol-P-Man utilization 1 deficiency (CDG-1f); dashed line)
- Man6-GlcNac2-PP-Dol is converted to Man7-GlcNac2-PP-Dol (catalysed by Alg9; linked disease: Mannosyltransferase 7-9 deficiency (CDG-II); PMID 15987956)
- Man7-GlcNac2-PP-Dol is converted to Man8-GlcNac2-PP-Dol (catalysed by Alg12; linked disease: Mannosyltransferase-8- deficiency-CDG-Ig (CDG-1g); Rhea 29536)
- Man8-GlcNac2-PP-Dol + dolichyl beta-D-mannosyl phosphate is converted to Man9-GlcNac2-PP-Dol + dolichyl phosphate (catalysed by Alg9; linked disease: Mannosyltransferase 7-9 deficiency (CDG-II); Rhea 29540; PMID 15987956)
- Man9-GlcNac2-PP-Dol is converted to GlcMan9-GlcNac2-PP-Dol (catalysed by Alg6; linked disease: Glucosyltransferase-1- deficiency-CDG-Ic (CDG1c); Rhea 30636)
- GlcMan9-GlcNac2-PP-Dol is converted to Glc2Man9-GlcNac2-PP-Dol (catalysed by Alg8; linked disease: Glucosyltransferase 2 deficiency (CDG-Ih); Rhea 31308)
- Glc2Man9-GlcNac2-PP-Dol is converted to Glc3Man9-GlcNac2-PP-Dol (catalysed by Alg8; linked disease: Glucosyltransferase 2 deficiency (CDG-Ih))
- Glc3Man9-GlcNac2-PP-Dol leads to Glc3Man9-GlcNac2-Prot (catalysed by Tusc3, Magt1; linked disease: Oligosaccharyl-transferase -subunit-tusc-3-deficiency, Magnesium transporter 1 deficiency (MAGT1-CDG); dashed line; PMID 24685145, 12887896)
- Glc3Man9-GlcNac2-Prot is converted to Glc2Man9-GlcNac2-Prot + beta-D-glucose (catalysed by Mogs; linked disease: Glucosidase-1- deficiency- CDG-IIb (CDG-2b); Rhea 55989; PMID 10788335)
- Glc2Man9-GlcNac2-Prot leads to Man3-GlcNac3-Prot (dashed line)
- Man3-GlcNac3-Prot + UDP-N-acetyl alpha-D-glucosamine is converted to Man3-GlcNac4-Prot + UDP (catalysed by Mgat2; linked disease: N-acetylglucosaminyltransferase 2 deficiency (CDG-IIa); Rhea 12942; PMID 6366476, 7635144, 29666272)
- Man3-GlcNac3-Prot leads to SiaGalMan3-GlcNac3-Prot (dashed line)
- Man3-GlcNac4-Prot is converted to Gal2Man3-GlcNac4-Prot (catalysed by B4galt1; linked disease: Beta-1,4-galactosyltransferase- 1-deficiency-CDG-IId (CDG-2d); PMID 11901181)
- Gal2Man3-GlcNac4-Prot is converted to Sia2Gal2Man3-GlcNac4-Prot
- Alg14 modifies Alg13 (ALG14 may anchor ALG13 to the ER; PMID 16100110)
- Magt1 leads to Magnesium transporter 1 deficiency (MAGT1-CDG) (dashed line; PMID 23871722)
- Fructose 6-phosphate is converted to Mannose 6-phosphate (catalysed by Mpi; linked disease: Phosphomannose-isomerase- deficiency- CDG-Ib (CDG-1b); Rhea 12358)
- Mannose 6-phosphate is converted to Mannose 1-phosphate (catalysed by Pmm2; linked disease: Phosphomannomutase-2- deficiency- CDG-Ia (CDG-1a); Rhea 11142; PMID 11058895, 10527672, 17166182)
- Mannose 1-phosphate is converted to GDP-mannose (catalysed by Gmppb; Rhea 15230)
- GDP-mannose + Dolichyl phosphate is converted to Dol-P-Man + GDP (catalysed by Dpm1; linked disease: GDP-Man:Dol-P mannosyltransferase subunit 1 deficiency-CDG Ie (CDG-1e); dashed line; Rhea 21185)
- Dpm2 stimulates Dpm1 (PMID 10835346)
- Dpm2 binds Dpm3 (PMID 10835346)

Members (25): Dolk, Alg13, Dpagt1, Gmppb, B4galt1, Dpm2, Mgat2, Mogs, Tusc3, Magt1, Alg8, Alg6, Alg9, Alg12, Mpdu1, Alg3, Mpi, Pmm2, Dpm1, Dpm3, Srd5a3, Alg1, Alg11, Alg2, Alg14

Compounds: dolichyl phosphate (CHEBI:57683), UDP (CHEBI:58223), beta-D-glucose (CHEBI:15903), UDP-N-acetyl alpha-D-glucosamine (CHEBI:57705), GlcNAc-PP-Dol (CHEBI:58427), dolichyl beta-D-mannosyl phosphate (CHEBI:58211), Dolichyl phosphate (CHEBI:57683), GDP (CHEBI:58189), Man5-GlcNac2-PP-Dol (CHEBI:132516), Man8-GlcNac2-PP-Dol (CHEBI:132519), Man7-GlcNac2-PP-Dol (CHEBI:132517), Man6-GlcNac2-PP-Dol, Man9-GlcNac2-PP-Dol (CHEBI:132520), Glc3Man9-GlcNac2-PP-Dol, Glc2Man9-GlcNac2-PP-Dol (CHEBI:132522), GlcMan9-GlcNac2-PP-Dol (CHEBI:132521), Glc2Man9-GlcNac2-Prot (CHEBI:59082), Glc3Man9-GlcNac2-Prot (CHEBI:132537), Man3-GlcNac4-Prot (CHEBI:60615), Man3-GlcNac3-Prot (CHEBI:60615), Sia2Gal2Man3-GlcNac4-Prot, Gal2Man3-GlcNac4-Prot, SiaGalMan3-GlcNac3-Prot, GDP-mannose (CHEBI:57527), Dol-P-Man (CHEBI:58211), Mannose 6-phosphate (CHEBI:58735), Mannose 1-phosphate (CHEBI:58409), Fructose 6-phosphate (CHEBI:61527), Man5GIcNAc2-PP-Dol (CHEBI:132515), Dolichol phosphate (CHEBI:57683), Dolichol-PP (CHEBI:15750), Man3GIcNAc2-PP-Dol (CHEBI:132511), Man4GIcNAc2-PP-Dol, Dolichol (CHEBI:16091), Polyprenol (CHEBI:67132), Man2GIcNAc2PP-Dol (CHEBI:132510), Mevalonate (CHEBI:17710), ManGlcNAc2-PP-Dol (CHEBI:58472), GlcNAc2-PP-Dol (CHEBI:57269)

Diagram labels: Golgi apparatus; Endoplasmic reticulum; Pathological role of MAGT1 related to mental retardation is questionable.
Notes on components:
- Dolk: Dolichol kinase, Book label: 30.38
- Alg13: Labelled in UniProt as Putative bifunctional UDP-N-acetylglucosamine transferase and deubiquitinase ALG13.
- Alg13: Found manually through RHEA identifier. This enzyme was not indicated in the Blau Book, but it catalyzes this exact reaction.
- Dpagt1: In UniProt described as UDP-N-acetylglucosamine--dolichyl-phosphate N-acetylglucosaminephosphotransferase.
- Dpagt1: Found manually through RHEA identifier reaction. Not indicated in the Blau Book Chapter 30.
- GlcNAc-PP-Dol: In RHEA: N-acetyl-α-D-glucosaminyl-diphosphodolichol
- Gmppb: AKA mannose-1-phosphate guanylyltransferase [https://en.wikipedia.org/wiki/Mannose-1-phosphate_guanylyltransferase]
- B4galt1: AKA B4GALT1; beta-1,4-galactosyltransferase 1; book label: 30.34
- Mgat2: AKA MGAT2; N-acetylglucosaminyltransferase 2; book label: 30.13
- Mgat2: Function"Plays an essential role in protein N-glycosylation. Catalyzes the transfer of N-acetylglucosamine (GlcNAc) onto the free terminal mannose moiety in the core structure of the nascent N-linked glycan chain, giving rise to the second branch in complex glycans." [https://www.uniprot.org/uniprot/Q10469]
- Mogs: AKA GCS1; Glucosidase 1; book label: 30.14
- Mogs: Function:"Cleaves the distal alpha 1,2-linked glucose residue from the Glc3Man9GlcNAc2 oligosaccharide precursor in a highly specific manner." [https://www.uniprot.org/uniprot/Q13724]
- Tusc3: AKA TUSC3; oligosaccharyltransferase subunit tusc 3; book label: 30.15
- Magt1: Aka MAGT1; magnesium transporter 1
- Alg8: AKA ALG8; Glucosyltransferase 2; book label: 30.6
- Alg6: Aka ALG6; glucosyltransferase 1; book label: 30.3
- Alg9: book label: 30.10
- Alg12: AKA ALG12, Mannosyltransferase 8; book label: 30.5
- Alg9: Aka ;mannosyltransferase 7-9; Book label: 30.10
- Mpdu1: AKA MPDU1; Dol-P-Man utilization 1; Book label: 30.33
- Alg3: AKA ALG3, mannosyltransferase 6; Book label: 30.4
- Alg3: Function:"Adds the first Dol-P-Man derived mannose in an alpha-1,3 linkage to Man5GlcNAc2-PP-Dol" [https://www.uniprot.org/uniprot/Q92685]
- Mpi: AKA MPI, phosphomannose isomerase; Book label: 30.2
- Pmm2: AKA PMM, phosphomannomutase 2; book label: 30.1
- Dpm1: AKA DPM1, GDP-Man:Dol-P mannosyltransferase subunit 1; book label: 30.31
- Dpm3: AKA DPM3, GDP-Man:Dol-P mannosyltransferase 3; book label: 30.32
- Dpm3: "Stabilizer subunit of the dolichol-phosphate mannose (DPM) synthase complex; tethers catalytic subunit DPM1 to the ER" [https://www.uniprot.org/uniprot/Q9P2X0]
- Dolichol phosphate: In RHEA stated as dolichyl phosphate, and in this reaction it results in a -2 charge.
- Dolichol-PP: In CheBi known as Dolichol diphosphate
- Srd5a3: Known as polyprenol reductase, which catalyzes reduction of the alpha-isoprene subunit of polyprenol. But also known to have steroid dehydrogenase activity. Book label:30.39
- Alg1: Chitobiosyldiphosphodolichol beta-mannosyltransferase mediates the hexosyl group transfer.
- Alg1: In Blau Book known as Mannosyltransferase 1, label: 30.9
- Dpagt1: Also known as UDP-N-acetylglucosamine-dolichyl-phosphate N-acetylglucosaminephosphotransferase, which transfers the hexosyl group. Book label: 30.8
- Alg11: GDP-Man:Man(3)GlcNAc(2)-PP- Dol alpha-1,2-mannosyltransferase; Book label: 30.11
- Dolichol: Full name in RHEA: di-trans,poly-cis-dolichol
- Polyprenol: In RHEA and UniProt known as di-trans,cis-polyprenol.
- Alg2: Alpha-1,3/1,6- mannosyltransferase ALG2; Book label: 30.7
- GlcNAc2-PP-Dol: Aka N-acetylglucosamine
Literature for components:
- Dpm2: PMID 10944123, 10835346
- Tusc3: PMID 18452889
- Mpi: PMID 10980531
- Dpm3: PMID 10835346
- Srd5a3: PMID 20637498, 17986282, 10898110
- Alg11: PMID 20080937, 16878994
- Dolichol: PMID 15741281, 25270028
- Polyprenol: PMID 29297247
- Mevalonate: PMID 5288798
- Alg2: PMID 12684507
- Alg14: PMID 29874875
References:
- Matthijs G et al. (2000) Mutations in PMM2 that cause congenital disorders of glycosylation, type Ia (CDG-Ia). Hum Mutat. PMID 11058895
- Yoo J et al. (2018) GlcNAc-1-P-transferase-tunicamycin complex structure reveals basis for inhibition of N-glycosylation. Nat Struct Mol Biol. PMID 29459785
- Grubenmann CE et al. (2002) ALG12 mannosyltransferase defect in congenital disorder of glycosylation type lg. Hum Mol Genet. PMID 12217961
- Frank CG et al. . PMID 15148656
- Tan J et al. (1995) The human UDP-N-acetylglucosamine: alpha-6-D-mannoside-beta-1,2- N-acetylglucosaminyltransferase II gene (MGAT2). Cloning of genomic DNA, localization to chromosome 14q21, expression in insect cells and purification of the recombinant protein. Eur J Biochem. PMID 7635144
- Wu X et al. (2003) Deficiency of UDP-GlcNAc:Dolichol Phosphate N-Acetylglucosamine-1 Phosphate Transferase (DPAGT1) causes a novel congenital disorder of Glycosylation Type Ij. Hum Mutat. PMID 12872255
- Thiel C et al. . PMID 12684507
- Schachter H et al. (1983) Glycosyltransferases involved in elongation of N-glycosidically linked oligosaccharides of the complex or N-acetyllactosamine type. Methods Enzymol. PMID 6366476
- Kranz C et al. (2001) A mutation in the human MPDU1 gene causes congenital disorder of glycosylation type If (CDG-If). J Clin Invest. PMID 11733556
- Cantagrel V et al. (2010) SRD5A3 is required for converting polyprenol to dolichol and is mutated in a congenital glycosylation disorder. Cell. PMID 20637498
- De Praeter CM et al. (2000) A novel disorder caused by defective biosynthesis of N-linked oligosaccharides due to glucosidase I deficiency. Am J Hum Genet. PMID 10788335
- Uemura M et al. (2008) Novel 5 alpha-steroid reductase (SRD5A3, type-3) is overexpressed in hormone-refractory prostate cancer. Cancer Sci. PMID 17986282
- Rush ET et al. (2017) Dolichol kinase deficiency (DOLK-CDG): Two new cases and expansion of phenotype. Am J Med Genet A. PMID 28816422
- Rodríguez Cruz PM et al. (2018) The Neuromuscular Junction and Wide Heterogeneity of Congenital Myasthenic Syndromes. Int J Mol Sci. PMID 29874875
- Miller BS et al. (2011) Pubertal development in ALG6 deficiency (congenital disorder of glycosylation type Ic). Mol Genet Metab. PMID 21334936
- Rind N et al. (2010) A severe human metabolic disease caused by deficiency of the endoplasmatic mannosyltransferase hALG11 leads to congenital disorder of glycosylation-Ip. Hum Mol Genet. PMID 20080937
- Piton A et al. (2013) XLID-causing mutations and associated genes challenged in light of data from large-scale human exome sequencing. Am J Hum Genet. PMID 23871722
- Garshasbi M et al. (2008) A defect in the TUSC3 gene is associated with autosomal recessive mental retardation. Am J Hum Genet. PMID 18452889
- Weinstein M et al. (2005) CDG-IL: an infant with a novel mutation in the ALG9 gene and additional phenotypic features. Am J Med Genet A. PMID 15945070
- Cormier-Daire V et al. (2000) Congenital disorders of glycosylation IIa cause growth retardation, mental retardation, and facialdysmorphism. J Med Genet. PMID 11228641
- Blau et al. (2014) Physician's Guide to the Diagnosis, Treatment, and Follow-Up of inherited Metabolic Diseases ISBN 978-3-642400337-8. ISBN 9783642403361
- Watanabe R et al. (2000) Initial enzyme for glycosylphosphatidylinositol biosynthesis requires PIG-P and is regulated by DPM2. EMBO J. PMID 10944123
- Matthijs G et al. (1999) Phosphomannomutase deficiency: the molecular basis of the classical Jaeken syndrome (CDGS type Ia). Mol Genet Metab. PMID 10527672
- Quelhas D et al. (2007) Congenital disorder of glycosylation type Ia: searching for the origin of common mutations in PMM2. Ann Hum Genet. PMID 17166182
- Parentini I et al. (2005) Accumulation of dolichol in older tissues satisfies the proposed criteria to be qualified a biomarker of aging. J Gerontol A Biol Sci Med Sci. PMID 15741281
- Gao XD et al. (2005) Alg14 recruits Alg13 to the cytoplasmic face of the endoplasmic reticulum to form a novel bipartite UDP-N-acetylglucosamine transferase required for the second step of N-linked glycosylation. J Biol Chem. PMID 16100110
- Molinari F et al. (2008) Oligosaccharyltransferase-subunit mutations in nonsyndromic mental retardation. Am J Hum Genet. PMID 18455129
- Körner C et al. (1999) Carbohydrate deficient glycoprotein syndrome type IV: deficiency of dolichyl-P-Man:Man(5)GlcNAc(2)-PP-dolichyl mannosyltransferase. EMBO J. PMID 10581255
- Stagljar I et al. (1994) New phenotype of mutations deficient in glucosylation of the lipid-linked oligosaccharide: cloning of the ALG8 locus. Proc Natl Acad Sci U S A. PMID 8016100
- Niehues R et al. (1998) Carbohydrate-deficient glycoprotein syndrome type Ib. Phosphomannose isomerase deficiency and mannose therapy. J Clin Invest. PMID 9525984
- Kadirvelraj R et al. (2018) HumanN-acetylglucosaminyltransferase II substrate recognition uses a modular architecture that includes a convergent exosite. Proc Natl Acad Sci U S A. PMID 29666272
- Frank CG et al. (2005) ALG9 mannosyltransferase is involved in two different steps of lipid-linked oligosaccharide biosynthesis. Glycobiology. PMID 15987956
- Tan J et al. (1996) Mutations in the MGAT2 gene controlling complex N-glycan synthesis cause carbohydrate-deficient glycoprotein syndrome type II, an autosomal recessive disease with defective brain development. Am J Hum Genet. PMID 8808595
- Kranz C et al. . PMID 14973782
- Maeda Y et al. . PMID 10835346
- Dick HM et al. (1970) Pitfalls in early diagnosis of oral epidermoid carcinoma. J Can Dent Assoc (Tor). PMID 5288798
- Makridakis NM et al. (2000) Biochemical and pharmacogenetic dissection of human steroid 5 alpha-reductase type II. Pharmacogenetics. PMID 10898110
- Schwarz M et al. (2004) Deficiency of GDP-Man:GlcNAc2-PP-dolichol mannosyltransferase causes congenital disorder of glycosylation type Ik. Am J Hum Genet. PMID 14973778
- Kranz C et al. (2007) A defect in dolichol phosphate biosynthesis causes a new inherited disorder with death in early infancy. Am J Hum Genet. PMID 17273964
- O'Reilly MK et al. (2006) In vitro evidence for the dual function of Alg2 and Alg11: essential mannosyltransferases in N-linked glycoprotein biosynthesis. Biochemistry. PMID 16878994
- Buczkowska A et al. (2015) Genetic defects in dolichol metabolism. J Inherit Metab Dis. PMID 25270028
- Sagami H et al. (2018) The history and recent advances in research of polyprenol and its derivatives. Biosci Biotechnol Biochem. PMID 29297247
- Mohorko E et al. (2014) Structural basis of substrate specificity of human oligosaccharyl transferase subunit N33/Tusc3 and its role in regulating protein N-glycosylation. Structure. PMID 24685145
- Würde AE et al. (2012) Congenital disorder of glycosylation type Ij (CDG-Ij, DPAGT1-CDG): extending the clinical and molecular spectrum of a rare disease. Mol Genet Metab. PMID 22304930
- Hansske B et al. (2002) Deficiency of UDP-galactose:N-acetylglucosamine beta-1,4-galactosyltransferase I causes the congenital disorder of glycosylation type IId. J Clin Invest. PMID 11901181
- Schollen E et al. (2000) Genomic organization of the human phosphomannose isomerase (MPI) gene and mutation analysis in patients with congenital disorders of glycosylation type Ib (CDG-Ib). Hum Mutat. PMID 10980531
- Lefeber DJ et al. (2009) Deficiency of Dol-P-Man synthase subunit DPM3 bridges the congenital disorders of glycosylation with the dystroglycanopathies. Am J Hum Genet. PMID 19576565
- Kelleher DJ et al. (2003) Oligosaccharyltransferase isoforms that contain different catalytic STT3 subunits have distinct enzymatic properties. Mol Cell. PMID 12887896
- Chantret I et al. (2003) A deficiency in dolichyl-P-glucose:Glc1Man9GlcNAc2-PP-dolichyl alpha3-glucosyltransferase defines a new subtype of congenital disorders of glycosylation. J Biol Chem. PMID 12480927